Organism: Beta vulgaris
Source: MapMan bin assignment (PLAZA 5.0)

Genes assigned to this bin (1):
- EL10Ac9g20659

MapMan bin: Protein homeostasis > ubiquitin-proteasome system > 26S proteasome > 20S core particle > alpha-type components > component alpha type-7
Identifier: 19.2.5.1.1.7
Parent bin: Protein homeostasis > ubiquitin-proteasome system > 26S proteasome > 20S core particle > alpha-type components
